# Integrated stress response (ISR) signaling pathway - Morus notabilis
KEGG pathway mnt04156
Organism: Morus notabilis (Eukaryotes > Plants > Eudicots > Mulberry family)
The steps and any description are KEGG's general ones. This genome's genes are matched to them by orthology.
Only part of this genome's gene assignments is listed here.
Class: Cellular Processes > Cell growth and death

## Genes
  21390344: translation initiation factor 2 subunit 1 [K03237]
  21400979: translation initiation factor eIF-2B subunit alpha [K03239]
  21393535: translation initiation factor eIF-2B subunit epsilon [K03240]
  21386193: translation initiation factor eIF-2B subunit gamma [K03241]
  21409782: translation initiation factor 2 subunit 3 [K03242]
  21392492: translation initiation factor eIF-2B subunit delta [K03680]
  21406699: translation initiation factor eIF-2B subunit beta [K03754]
  21397922: molecular chaperone DnaK [K04043]
  21386498: ruBisCO large subunit-binding protein subunit beta, chloroplastic [K04077; EC 5.6.1.7]
  21388554: chaperonin 60 subunit beta 2, chloroplastic [K04077; EC 5.6.1.7]
  21388585: chaperonin CPN60-like 2, mitochondrial [K04077; EC 5.6.1.7]
  21390892: ruBisCO large subunit-binding protein subunit alpha [K04077; EC 5.6.1.7]
  21398267: chaperonin CPN60-2, mitochondrial [K04077; EC 5.6.1.7]
  21401458: chaperonin 60 subunit alpha 2, chloroplastic isoform X1 [K04077; EC 5.6.1.7]
  21409180: chaperonin 60 subunit beta 4, chloroplastic [K04077; EC 5.6.1.7]
  21409515: chaperonin CPN60-2, mitochondrial isoform X1 [K04077; EC 5.6.1.7]
  112095283: serine\/threonine-protein phosphatase PP1 isozyme 3-like [K06269; EC 3.1.3.16]
  21385168: serine\/threonine-protein phosphatase PP1 [K06269; EC 3.1.3.16]
  21386606: serine\/threonine-protein phosphatase PP1 [K06269; EC 3.1.3.16]
  21393687: serine\/threonine-protein phosphatase PP1 isozyme 4 [K06269; EC 3.1.3.16]
  21401987: serine\/threonine-protein phosphatase PP1 [K06269; EC 3.1.3.16]
  21404272: serine\/threonine-protein phosphatase PP1 [K06269; EC 3.1.3.16]
  21405572: serine\/threonine-protein phosphatase PP1 [K06269; EC 3.1.3.16]
  21407259: serine\/threonine-protein phosphatase PP1 [K06269; EC 3.1.3.16]
  21408023: serine\/threonine-protein phosphatase PP1 isozyme 2 isoform X1 [K06269; EC 3.1.3.16]
  21387265: serine/threonine-protein kinase TOR [K07203; EC 2.7.11.1]
  21404824: regulatory associated protein of mTOR [K07204]
  21399058: target of rapamycin complex subunit LST8 [K08266]
  112091518: lon protease homolog, mitochondrial-like [K08675; EC 3.4.21.53]
  21389156: lon protease homolog 1, mitochondrial [K08675; EC 3.4.21.53]
  21384001: luminal-binding protein 3 [K09490; EC 5.6.1.10]
  21386439: LOW QUALITY PROTEIN: luminal-binding protein 5 [K09490; EC 5.6.1.10]
  21391210: luminal-binding protein 5 [K09490; EC 5.6.1.10]
  21391552: telomere length regulation protein TEL2 homolog isoform X1 [K11137]
  trnfM-CAU (24286617): tRNA Met [K14230]
  trnM-CAU (24286631): tRNA Met [K14230]
  trnI-CAU (24286670): tRNA Met [K14230]
  trnI-CAU (24286702): tRNA Met [K14230]
  trnfM(cau) (39338978): tRNA Met [K14230]
  trnM-CAU (39338980): tRNA Met [K14230]
  trnM-CAU (39339002): tRNA Met [K14230]
  trnM-CAU (39339017): tRNA Met [K14230]
  112094066: probable serine/threonine-protein kinase ifkC [K16195; EC 2.7.11.1]
  21399154: eIF-2-alpha kinase GCN2 isoform X1 [K16196; EC 2.7.11.1]
  21399286: uncharacterized protein LOC21399286 isoform X1 [K20403]
  21396146: metalloendopeptidase OMA1, mitochondrial [K23010; EC 3.4.24.-]
